5-phospho-alpha-D-ribose 1-diphosphate biosynthesis in Hydromonas duriensis

Class: Metabolic intermediate biosynthesis. Proteins placed by automatic annotation (unreviewed entries).

Sub-pathway: 5-phospho-alpha-D-ribose 1-diphosphate from D-ribose 5-phosphate (route I)
Step 1 of 1: ribose-phosphate diphosphokinase (EC 2.7.6.1). Genes: prs (DFR44_1194, A0A4R6Y5C4)
  D-ribose 5-phosphate + ATP = 5-phospho-alpha-D-ribose 1-diphosphate + AMP + H(+) [RHEA:15609]
